Organism: Vibrio genomosp. F6 str. FF-238. Proteins placed by automatic annotation (unreviewed entries).

Sub-pathway: L-valine from pyruvate
Step 1 of 4: acetolactate synthase (EC 2.2.1.6). Genes: A130_07025 (A0A1E5CUE6), A130_01885 (A0A1E5D820), A130_01890 (A0A1E5D831)
  2 pyruvate + H(+) = (2S)-2-acetolactate + CO2 [RHEA:25249]
Step 2 of 4: ketol-acid reductoisomerase (NADP(+)) (EC 1.1.1.86); ketol-acid reductoisomerase [NAD(P)(+)] (EC 1.1.1.383). Genes: ilvC (A130_18710, A0A1E5CTM1)
  (2R)-2,3-dihydroxy-3-methylbutanoate + NADP(+) = (2S)-2-acetolactate + NADPH + H(+) [RHEA:22068]
  (2R,3R)-2,3-dihydroxy-3-methylpentanoate + NADP(+) = (S)-2-ethyl-2-hydroxy-3-oxobutanoate + NADPH + H(+) [RHEA:13493]
Step 4 of 4: branched-chain-amino-acid transaminase (EC 2.6.1.42). Genes: ilvE (A130_07035, A0A1E5CUG9)
  L-valine + 2-oxoglutarate = 3-methyl-2-oxobutanoate + L-glutamate [RHEA:24813]
  L-isoleucine + 2-oxoglutarate = (S)-3-methyl-2-oxopentanoate + L-glutamate [RHEA:24801]
  L-leucine + 2-oxoglutarate = 4-methyl-2-oxopentanoate + L-glutamate [RHEA:18321]

Pathway: L-valine biosynthesis (amino-acid biosynthesis) in Vibrio genomosp. F6 str. FF-238.
